TRNA-queuosine biosynthesis in Desulfotruncus arcticus DSM 17038

Class: tRNA modification. Proteins placed by automatic annotation (unreviewed entries).

Member: tRNA-guanosine(34) preQ1 transglycosylase (EC 2.4.2.29). Genes: tgt (SAMN05660649_01886, A0A1I2SED9)
  7-aminomethyl-7-carbaguanine + guanosine(34) in tRNA = 7-aminomethyl-7-carbaguanosine(34) in tRNA + guanine [RHEA:24104]
Member: S-adenosylmethionine:tRNA ribosyltransferase-isomerase (EC 2.4.99.17). Genes: queA (SAMN05660649_01888, A0A1I2SJV8)
  7-aminomethyl-7-carbaguanosine(34) in tRNA + S-adenosyl-L-methionine = epoxyqueuosine(34) in tRNA + adenine + L-methionine + 2 H(+) [RHEA:32155]
Member: epoxyqueuosine reductase (EC 1.17.99.6). Genes: queH (SAMN05660649_01891, A0A1I2SEU1)
  epoxyqueuosine(34) in tRNA + AH2 = queuosine(34) in tRNA + A + H2O [RHEA:32159]
